# Citrate cycle (TCA cycle) - Corynebacterium faecale
KEGG pathway cfac00020
Organism: Corynebacterium faecale (Prokaryotes > Bacteria > Actinomycetota > Corynebacterium)
Projected from a reference pathway through KEGG orthologs, so not all of it need apply to this organism.
Class: Metabolism > Carbohydrate metabolism

The citrate cycle (TCA cycle, Krebs cycle) is an important aerobic pathway for the final steps of the oxidation of carbohydrates and fatty acids. The cycle starts with acetyl-CoA, the activated form of acetate, derived from glycolysis and pyruvate oxidation for carbohydrates and from beta oxidation of fatty acids. The two-carbon acetyl group in acetyl-CoA is transferred to the four-carbon compound of oxaloacetate to form the six-carbon compound of citrate. In a series of reactions two carbons in citrate are oxidized to CO2 and the reaction pathway supplies NADH for use in the oxidative phosphorylation and other metabolic processes. The pathway also supplies important precursor metabolites including 2-oxoglutarate. At the end of the cycle the remaining four-carbon part is transformed back to oxaloacetate. According to the genome sequence data, many organisms seem to lack genes for the full cycle, but contain genes for specific segments.

Citrate cycle (TCA cycle, Krebs cycle) (module M00009, complete in this genome)
(1) Acetyl-CoA + Oxaloacetate <=> Citrate. Citrate + CoA <=> Acetyl-CoA + H2O + Oxaloacetate (R00351, EC 2.3.3.1, 2.3.3.5). Catalysed by citrate synthase: gltA2 (CFAEC_03650); 2-methylcitrate synthase: prpC1 (CFAEC_03040).
(2) Citrate <=> Isocitrate. Citrate <=> cis-Aconitate + H2O (R01325, EC 4.2.1.3). Catalysed by aconitate hydratase A / 2-methylisocitrate dehydratase: acn (CFAEC_07405). Then: Isocitrate <=> cis-Aconitate + H2O (R01900, EC 4.2.1.3). Catalysed by aconitate hydratase A / 2-methylisocitrate dehydratase: acn. Alternatively: Citrate <=> Isocitrate (R01324, EC 4.2.1.3). Catalysed by aconitate hydratase A / 2-methylisocitrate dehydratase: acn.
(3) Isocitrate => 2-Oxoglutarate. Isocitrate + NADP+ <=> Oxalosuccinate + NADPH + H+ (R01899, EC 1.1.1.42). Catalysed by isocitrate dehydrogenase: icd (CFAEC_02900). Then: Oxalosuccinate <=> 2-Oxoglutarate + CO2 (R00268, EC 1.1.1.42). Catalysed by isocitrate dehydrogenase: icd. Alternatively: Isocitrate + NADP+ <=> 2-Oxoglutarate + CO2 + NADPH + H+ (R00267, EC 1.1.1.42). Catalysed by isocitrate dehydrogenase: icd.
(4) 2-Oxoglutarate + Enzyme N6-(lipoyl)lysine => [Dihydrolipoyllysine-residue succinyltransferase] S-succinyldihydrolipoyllysine. 2-Oxoglutarate + Thiamin diphosphate <=> 3-Carboxy-1-hydroxypropyl-ThPP + CO2 (R00621, EC 1.2.4.2). Catalysed by multifunctional 2-oxoglutarate metabolism enzyme: odhA (CFAEC_05415). Then: 3-Carboxy-1-hydroxypropyl-ThPP + Enzyme N6-(lipoyl)lysine <=> [Dihydrolipoyllysine-residue succinyltransferase] S-succinyldihydrolipoyllysine + Thiamin diphosphate (R03316, EC 1.2.4.2). Catalysed by multifunctional 2-oxoglutarate metabolism enzyme: odhA. Alternatively: 2-Oxoglutarate + Enzyme N6-(lipoyl)lysine <=> [Dihydrolipoyllysine-residue succinyltransferase] S-succinyldihydrolipoyllysine + CO2 (R01700, EC 1.2.4.2). Catalysed by multifunctional 2-oxoglutarate metabolism enzyme: odhA.
(5) [Dihydrolipoyllysine-residue succinyltransferase] S-succinyldihydrolipoyllysine <=> Succinyl-CoA + Enzyme N6-(dihydrolipoyl)lysine. Succinyl-CoA + Enzyme N6-(dihydrolipoyl)lysine <=> CoA + [Dihydrolipoyllysine-residue succinyltransferase] S-succinyldihydrolipoyllysine (R02570, EC 2.3.1.61). Catalysed by multifunctional 2-oxoglutarate metabolism enzyme: odhA.
(6) Enzyme N6-(dihydrolipoyl)lysine <=> Enzyme N6-(lipoyl)lysine. Enzyme N6-(dihydrolipoyl)lysine + NAD+ <=> Enzyme N6-(lipoyl)lysine + NADH + H+ (R07618, EC 1.8.1.4). Catalysed by dihydrolipoyl dehydrogenase: lpd (CFAEC_01525).
(7) Succinyl-CoA <=> Succinate. ATP + Succinate + CoA <=> ADP + Orthophosphate + Succinyl-CoA (R00405, EC 6.2.1.5). Catalysed by succinyl-CoA synthetase alpha subunit: sucD (CFAEC_11195); succinyl-CoA synthetase beta subunit: sucC (CFAEC_11200). Alternatively: Succinyl-CoA + Acetate <=> Acetyl-CoA + Succinate (R10343, EC 2.8.3.18). Catalysed by succinyl-CoA:acetate CoA-transferase: cat1 (CFAEC_02115), cat2 (CFAEC_11295).
(8) Succinate <=> Fumarate. Quinone + Succinate <=> Hydroquinone + Fumarate (R02164, EC 1.3.5.1). Catalysed by succinate dehydrogenase flavoprotein subunit: frdA (CFAEC_01545); succinate dehydrogenase iron-sulfur subunit: frdB (CFAEC_01550); succinate dehydrogenase cytochrome b subunit: CFAEC_01540.
(9) Fumarate <=> (S)-Malate. (S)-Malate <=> Fumarate + H2O (R01082, EC 4.2.1.2). Catalysed by fumarate hydratase, class II: fumC (CFAEC_04465).
(10) (S)-Malate => Oxaloacetate. (S)-Malate + NAD+ <=> Oxaloacetate + NADH + H+ (R00342, EC 1.1.1.37). Catalysed by malate dehydrogenase: mdh (CFAEC_10495). Alternatively: (S)-Malate + Quinone <=> Oxaloacetate + Hydroquinone (R00361, EC 1.1.5.4). Catalysed by malate dehydrogenase (quinone): mqo (CFAEC_08610).

Pyruvate oxidation, pyruvate => acetyl-CoA (module M00307, complete in this genome)
(1) Pyruvate + Thiamin diphosphate => 2-(alpha-Hydroxyethyl)thiamine diphosphate. Pyruvate + Thiamin diphosphate <=> 2-(alpha-Hydroxyethyl)thiamine diphosphate + CO2 (R00014, EC 1.2.4.1). Catalysed by pyruvate dehydrogenase E1 component: aceE (CFAEC_09795).
(2) 2-(alpha-Hydroxyethyl)thiamine diphosphate + Enzyme N6-(lipoyl)lysine <=> [Dihydrolipoyllysine-residue acetyltransferase] S-acetyldihydrolipoyllysine + Thiamin diphosphate (R03270, EC 1.2.4.1). Catalysed by pyruvate dehydrogenase E1 component: aceE.
(3) [Dihydrolipoyllysine-residue acetyltransferase] S-acetyldihydrolipoyllysine <=> Acetyl-CoA + Enzyme N6-(dihydrolipoyl)lysine. Acetyl-CoA + Enzyme N6-(dihydrolipoyl)lysine <=> CoA + [Dihydrolipoyllysine-residue acetyltransferase] S-acetyldihydrolipoyllysine (R02569, EC 2.3.1.12). Catalysed by pyruvate dehydrogenase E2 component (dihydrolipoyllysine-residue acetyltransferase): aceF (CFAEC_09560).
* Alternative to steps 1-3: Pyruvate => Acetyl-CoA. Pyruvate + CoA + NAD+ <=> Acetyl-CoA + CO2 + NADH + H+ (R00209, EC 1.2.1.104). Catalysed by pyruvate dehydrogenase E1 component: aceE; dihydrolipoyl dehydrogenase: lpd; pyruvate dehydrogenase E2 component (dihydrolipoyllysine-residue acetyltransferase): aceF.
(4) Enzyme N6-(dihydrolipoyl)lysine <=> Enzyme N6-(lipoyl)lysine. Reaction R07618 (lpd), as in step 6 of module M00009.

Further reactions
* Oxaloacetate => Phosphoenolpyruvate. GTP + Oxaloacetate <=> GDP + Phosphoenolpyruvate + CO2 (R00431, EC 4.1.1.32). Catalysed by phosphoenolpyruvate carboxykinase (GTP): pckG (CFAEC_12545).
* Oxaloacetate => Phosphoenolpyruvate. ITP + Oxaloacetate <=> IDP + Phosphoenolpyruvate + CO2 (R00726, EC 4.1.1.32). Catalysed by phosphoenolpyruvate carboxykinase (GTP): pckG.
* Pyruvate => Oxaloacetate. ATP + Pyruvate + HCO3- <=> ADP + Orthophosphate + Oxaloacetate (R00344, EC 6.4.1.1). Catalysed by pyruvate carboxylase: cfiB (CFAEC_03025).

Compounds on the reference map, across all species
Pyruvate; Acetyl-CoA; 2-Oxoglutarate; Oxaloacetate; Succinate; Thiamin diphosphate; Phosphoenolpyruvate; Succinyl-CoA; Fumarate; (S)-Malate; Citrate; Isocitrate; cis-Aconitate; 2-(alpha-Hydroxyethyl)thiamine diphosphate; Oxalosuccinate; 3-Carboxy-1-hydroxypropyl-ThPP; Enzyme N6-(lipoyl)lysine; Enzyme N6-(dihydrolipoyl)lysine; [Dihydrolipoyllysine-residue succinyltransferase] S-succinyldihydrolipoyllysine; [Dihydrolipoyllysine-residue acetyltransferase] S-acetyldihydrolipoyllysine

Modules complete in this genome
* Citrate cycle, first carbon oxidation, oxaloacetate => 2-oxoglutarate (M00010)
* Citrate cycle, second carbon oxidation, 2-oxoglutarate => oxaloacetate (M00011)
* Gluconeogenesis, oxaloacetate => fructose-6P (M00003)
* Citrate cycle (TCA cycle, Krebs cycle) (M00009)
* Pyruvate oxidation, pyruvate => acetyl-CoA (M00307)
* Methylcitrate cycle (M00982)

Related pathways
* Glycolysis / Gluconeogenesis; Ascorbate and aldarate metabolism; Fatty acid biosynthesis; Fatty acid degradation; Oxidative phosphorylation; Arginine biosynthesis; Alanine, aspartate and glutamate metabolism; Valine, leucine and isoleucine degradation; Tyrosine metabolism; D-Amino acid metabolism; Glyoxylate and dicarboxylate metabolism
